RNA degradation - Stakelama tenebrarum
KEGG pathway spzr03018
Organism: Stakelama tenebrarum (Prokaryotes > Bacteria > Alphaproteobacteria > Stakelama)
Projected from a reference pathway through KEGG orthologs, so not all of it need apply to this organism.
Class: Genetic Information Processing > Folding, sorting and degradation

The correct processing, quality control and turnover of cellular RNA molecules are critical to many aspects in the expression of genetic information. In eukaryotes, two major pathways of mRNA decay exist and both pathways are initiated by poly(A) shortening of the mRNA. In the 5' to 3' pathway, this is followed by decapping which then permits the 5' to 3' exonucleolytic degradation of transcripts. In the 3' to 5' pathway, the exosome, a large multisubunit complex, plays a key role. The exosome exists in archaeal cells, too. In bacteria, endoribonuclease E, a key enzyme involved in RNA decay and processing, organizes a protein complex called degradosome. RNase E or R interacts with the phosphate-dependent exoribonuclease polynucleotide phosphorylase, DEAD-box helicases, and additional factors in the RNA-degrading complex.

Genes
- G5C33_13075: RNA pyrophosphohydrolase [K08311; EC 3.6.1.-]
- G5C33_00500: Rne/Rng family ribonuclease [K08300; EC 3.1.26.12]
- eno (G5C33_12210): phosphopyruvate hydratase [K01689; EC 4.2.1.11]
- pnp (G5C33_02765): polyribonucleotide nucleotidyltransferase [K00962; EC 2.7.7.8]
- G5C33_05260: DEAD/DEAH box helicase [K11927; EC 5.6.2.7]
- G5C33_04760: RNB domain-containing ribonuclease [K12573; EC 3.1.13.1]
- G5C33_15590: DEAD/DEAH box helicase [K05592; EC 5.6.2.7]
- recQ (G5C33_01925): DNA helicase RecQ [K03654; EC 5.6.2.4]
- rho (G5C33_01190): transcription termination factor Rho [K03628]
- G5C33_12370: ribonuclease J [K12574; EC 3.1.-.-]
- dnaK (G5C33_05050): molecular chaperone DnaK [K04043]
- groL (G5C33_17905): chaperonin GroEL [K04077; EC 5.6.1.7]
- G5C33_11275: RNA chaperone Hfq [K03666]
- G5C33_11370: RNA degradosome polyphosphate kinase [K00937; EC 2.7.4.1]
- G5C33_08965: CCA tRNA nucleotidyltransferase [K00970; EC 2.7.7.19]
